One subsystem of EMBL GEMs Actinomyces nasicola DSM 19116, a genome-scale metabolic model of Actinomyces nasicola DSM 19116: 6 reactions and 4 genes.
The model file names no subsystems; reactions are grouped by the subsystem or pathway that their identifiers have in BiGG, VMH, KEGG or MetaCyc, so a group may be only a fragment of its pathway.

- Coenzyme A + H2O -> 2 H+ + Pantetheine 4'-phosphate + Adenosine 3',5'-bisphosphate in the cytosol. Acyl Carrier Protein Synthase (EC 3.6.1.-), encoded by WP_083603164.1.
- 4-Amino-5-hydroxymethyl-2-methylpyrimidine + CTP -> 4-Amino-2-methyl-5-phosphomethylpyrimidine + CDP + H+ in the cytosol. Hydroxymethylpyrimidine kinase (CTP), encoded by WP_083603336.1.
- 4-Amino-5-hydroxymethyl-2-methylpyrimidine + UTP -> 4-Amino-2-methyl-5-phosphomethylpyrimidine + H+ + UDP in the cytosol. Hydroxymethylpyrimidine kinase (UTP), encoded by WP_083603336.1.
- 4-Amino-5-hydroxymethyl-2-methylpyrimidine + GTP -> 4-Amino-2-methyl-5-phosphomethylpyrimidine + GDP + H+ in the cytosol. Hydroxymethylpyrimidine kinase (GTP), encoded by WP_083603336.1.
- 2-C-methyl-D-erythritol 2,4-cyclodiphosphate + H+ + Ferredoxin (reduced form 4:2) -> 1-hydroxy-2-methyl-2-(E)-butenyl 4-diphosphate + H2O + Ferredoxin (oxidized form 4:2) in the cytosol. 2C-methyl-D-erythritol 2,4 cyclodiphosphate dehydratase, encoded by WP_073715365.1.
- D-4'-Phosphopantothenate + CTP + L-Cysteine -> N-((R)-4-Phosphopantothenoyl)-L-cysteine + CDP + H+ + Phosphate in the cytosol. Phosphopantothenate-cysteine ligase (EC 6.3.2.5), encoded by WP_073716255.1.

Genes: WP_083603164.1, WP_083603336.1, WP_073715365.1, WP_073716255.1

Subsystem: Vitamins and Cofactor Biosynthesis